A KEGG organism pathway
Organism: Humibacter ginsenosidimutans (Prokaryotes > Bacteria > Actinomycetota > Humibacter)
The steps and any description are KEGG's general ones. This genome's genes are matched to them by orthology.
Only part of this genome's gene assignments is listed here.

[Reactions]
  3-Cyano-L-alanine => gamma-Glutamyl-beta-cyanoalanine. 3-Cyano-L-alanine + L-Glutamate <=> gamma-Glutamyl-beta-cyanoalanine + H2O (R03970, EC 2.3.2.2). Catalysed by gamma-glutamyltranspeptidase / glutathione hydrolase: FPZ11_06445.
  3-Aminopropiononitrile => gamma-Glutamyl-beta-aminopropiononitrile. 3-Aminopropiononitrile + L-Glutamate <=> gamma-Glutamyl-beta-aminopropiononitrile + H2O (R03971, EC 2.3.2.2). Catalysed by gamma-glutamyltranspeptidase / glutathione hydrolase: FPZ11_06445.
  Dhurrin => (S)-4-Hydroxymandelonitrile. Dhurrin + H2O <=> (S)-4-Hydroxymandelonitrile + beta-D-Glucose (R10035, EC 3.2.1.21). Catalysed by beta-glucosidase: FPZ11_04620, FPZ11_04630, FPZ11_10840, FPZ11_12035, FPZ11_13880; beta-glucosidase: FPZ11_08550, FPZ11_11605, FPZ11_14860, FPZ11_17115.
  Glycine <=> L-Serine. 5,10-Methylenetetrahydrofolate + Glycine + H2O <=> Tetrahydrofolate + L-Serine (R00945, EC 2.1.2.1). Catalysed by glycine hydroxymethyltransferase: FPZ11_08640.
  Prunasin => Mandelonitrile. Prunasin + H2O <=> Mandelonitrile + D-Glucose (R02558, EC 3.2.1.21). Catalysed by beta-glucosidase: FPZ11_04620, FPZ11_04630, FPZ11_10840, FPZ11_12035, FPZ11_13880; beta-glucosidase: FPZ11_08550, FPZ11_11605, FPZ11_14860, FPZ11_17115.
  Amygdalin => Prunasin. Prunasin + D-Glucose <=> Amygdalin + H2O (R02985, EC 3.2.1.21). Catalysed by beta-glucosidase: FPZ11_04620, FPZ11_04630, FPZ11_10840, FPZ11_12035, FPZ11_13880; beta-glucosidase: FPZ11_08550, FPZ11_11605, FPZ11_14860, FPZ11_17115.
  Lotaustralin => (2R)-2-Hydroxy-2-methylbutanenitrile. Lotaustralin + H2O <=> (2R)-2-Hydroxy-2-methylbutanenitrile + beta-D-Glucose (R10039, EC 3.2.1.21). Catalysed by beta-glucosidase: FPZ11_04620, FPZ11_04630, FPZ11_10840, FPZ11_12035, FPZ11_13880; beta-glucosidase: FPZ11_08550, FPZ11_11605, FPZ11_14860, FPZ11_17115.
  Linamarin => Acetone cyanohydrin. Linamarin + H2O <=> Acetone cyanohydrin + beta-D-Glucose (R10040, EC 3.2.1.21). Catalysed by beta-glucosidase: FPZ11_04620, FPZ11_04630, FPZ11_10840, FPZ11_12035, FPZ11_13880; beta-glucosidase: FPZ11_08550, FPZ11_11605, FPZ11_14860, FPZ11_17115.

The pathway described above: Cyanoamino acid metabolism - Humibacter ginsenosidimutans
KEGG pathway huw00460
Class: Metabolism > Metabolism of other amino acids
